Organism: Marinobacter lutaoensis. Proteins placed by automatic annotation (unreviewed entries).

Sub-pathway: phenylpyruvate from prephenate
Step 1 of 1: prephenate dehydratase (EC 4.2.1.51); chorismate mutase (EC 5.4.99.5). Genes: BTO32_06355 (A0A1V2DTU8)
  prephenate + H(+) = 3-phenylpyruvate + CO2 + H2O [RHEA:21648]
  chorismate = prephenate [RHEA:13897]

Pathway: L-phenylalanine biosynthesis (amino-acid biosynthesis) in Marinobacter lutaoensis.
